Glycine, serine and threonine metabolism - Mycobacterium spongiae
KEGG pathway mspg00260
Organism: Mycobacterium spongiae (Prokaryotes > Bacteria > Actinomycetota > Mycobacterium)
The steps and any description are KEGG's general ones. This genome's genes are matched to them by orthology.
Class: Metabolism > Amino acid metabolism

Threonine biosynthesis, aspartate => homoserine => threonine (module M00018, complete in this genome)
1. L-Aspartate => 4-Phospho-L-aspartate. ATP + L-Aspartate <=> ADP + 4-Phospho-L-aspartate (R00480, EC 2.7.2.4). Catalysed by aspartate kinase: F6B93_21355.
2. 4-Phospho-L-aspartate => L-Aspartate 4-semialdehyde. L-Aspartate 4-semialdehyde + Orthophosphate + NADP+ <=> 4-Phospho-L-aspartate + NADPH + H+ (R02291, EC 1.2.1.11). Catalysed by aspartate-semialdehyde dehydrogenase: F6B93_21350.
3. L-Aspartate 4-semialdehyde <=> L-Homoserine. L-Homoserine + NAD+ <=> L-Aspartate 4-semialdehyde + NADH + H+ (R01773, EC 1.1.1.3). Catalysed by homoserine dehydrogenase: F6B93_16450. Alternatively: L-Homoserine + NADP+ <=> L-Aspartate 4-semialdehyde + NADPH + H+ (R01775, EC 1.1.1.3). Catalysed by homoserine dehydrogenase: F6B93_16450.
4. L-Homoserine => O-Phospho-L-homoserine. ATP + L-Homoserine <=> ADP + O-Phospho-L-homoserine (R01771, EC 2.7.1.39). Catalysed by homoserine kinase: F6B93_16440.
5. O-Phospho-L-homoserine => L-Threonine. O-Phospho-L-homoserine + H2O <=> L-Threonine + Orthophosphate (R01466, EC 4.2.3.1). Catalysed by threonine synthase: F6B93_16445.

Betaine biosynthesis, choline => betaine (module M00555, complete in this genome)
1. Choline => Betaine aldehyde. Choline + Oxygen <=> Betaine aldehyde + Hydrogen peroxide (R01022, EC 1.1.3.17). Catalysed by choline oxidase: F6B93_06805.
2. Betaine aldehyde => Betaine. Betaine aldehyde + NAD+ + H2O <=> Betaine + NADH + 2 H+ (R02565, EC 1.2.1.8). Catalysed by betaine-aldehyde dehydrogenase: F6B93_06815. Alternatively: Betaine aldehyde + NADP+ + H2O <=> Betaine + NADPH + 2 H+ (R02566, EC 1.2.1.8). Catalysed by betaine-aldehyde dehydrogenase: F6B93_06815. Alternatively: Betaine aldehyde + Oxygen + H2O <=> Betaine + Hydrogen peroxide (R08211, EC 1.1.3.17). Catalysed by choline oxidase: F6B93_06805.

Serine biosynthesis, glycerate-3P => serine (module M00020, complete in this genome)
1. 3-Phospho-D-glycerate <=> 3-Phosphonooxypyruvate. 3-Phospho-D-glycerate + NAD+ <=> 3-Phosphonooxypyruvate + NADH + H+ (R01513, EC 1.1.1.95). Catalysed by D-3-phosphoglycerate dehydrogenase / 2-oxoglutarate reductase: F6B93_04495, F6B93_06930, F6B93_19330.
2. 3-Phosphonooxypyruvate <=> O-Phospho-L-serine. O-Phospho-L-serine + 2-Oxoglutarate <=> 3-Phosphonooxypyruvate + L-Glutamate (R04173, EC 2.6.1.52). Catalysed by phosphoserine aminotransferase: F6B93_18780.
3. O-Phospho-L-serine => L-Serine. O-Phospho-L-serine + H2O <=> L-Serine + Orthophosphate (R00582, EC 3.1.3.3). Catalysed by phosphoserine phosphatase: serB (F6B93_06690).

Glycine cleavage system (module M00621, complete in this genome)
1. Glycine + Lipoylprotein <=> [Protein]-S8-aminomethyldihydrolipoyllysine + CO2 (R03425, EC 1.4.4.2). Catalysed by glycine cleavage system P protein (glycine dehydrogenase): gcvP (F6B93_11195).
2. [Protein]-S8-aminomethyldihydrolipoyllysine + Tetrahydrofolate <=> Dihydrolipoylprotein + 5,10-Methylenetetrahydrofolate + Ammonia (R04125, EC 2.1.2.10). Catalysed by glycine cleavage system T protein (aminomethyltransferase): gcvT (F6B93_13695).
3. Dihydrolipoylprotein => Lipoylprotein. Dihydrolipoylprotein + NAD+ <=> Lipoylprotein + NADH + H+ (R03815, EC 1.8.1.4). Catalysed by dihydrolipoyl dehydrogenase: lpdA (F6B93_03155).
4. From the substrate of step 2: Glycine + Tetrahydrofolate => Ammonia + 5,10-Methylenetetrahydrofolate. Glycine + Tetrahydrofolate + NAD+ <=> 5,10-Methylenetetrahydrofolate + Ammonia + CO2 + NADH + H+ (R01221, EC 1.4.1.27). Catalysed by glycine cleavage system P protein (glycine dehydrogenase): gcvP; dihydrolipoyl dehydrogenase: lpdA; glycine cleavage system T protein (aminomethyltransferase): gcvT; glycine cleavage system H protein: gcvH (F6B93_11170).

Further reactions
Glycine <=> L-Serine. 5,10-Methylenetetrahydrofolate + Glycine + H2O <=> Tetrahydrofolate + L-Serine (R00945, EC 2.1.2.1). Catalysed by glycine hydroxymethyltransferase: F6B93_00920, F6B93_17490.
L-Serine => Pyruvate. L-Serine <=> Pyruvate + Ammonia (R00220, EC 4.3.1.17, 4.3.1.19). Catalysed by L-serine dehydratase: F6B93_00915; threonine dehydratase: ilvA (F6B93_09860).
L-Serine + L-Homocysteine => L-Cystathionine. L-Serine + L-Homocysteine <=> L-Cystathionine + H2O (R01290, EC 4.2.1.22). Catalysed by cystathionine beta-synthase: F6B93_17580.
Glycine => Glyoxylate. Glycine + H2O + Oxygen <=> Glyoxylate + Ammonia + Hydrogen peroxide (R00366, EC 1.4.3.3). Catalysed by D-amino-acid oxidase: F6B93_11615.
Sarcosine => Betaine. 2 S-Adenosyl-L-methionine + Sarcosine <=> 2 S-Adenosyl-L-homocysteine + Betaine (R10061, EC 2.1.1.157). Catalysed by glycine/sarcosine/dimethylglycine N-methyltransferase: F6B93_03465.
Aminoacetone => Methylglyoxal. Aminoacetone + H2O + Oxygen <=> Methylglyoxal + Ammonia + Hydrogen peroxide (R02529, EC 1.4.3.4). Catalysed by monoamine oxidase: F6B93_05950, F6B93_12505.
Glycine => N,N-Dimethylglycine. 2 S-Adenosyl-L-methionine + Glycine <=> 2 S-Adenosyl-L-homocysteine + N,N-Dimethylglycine (R10060, EC 2.1.1.156). Catalysed by glycine/sarcosine/dimethylglycine N-methyltransferase: F6B93_03465.
L-Threonine => 2-Oxobutanoate. L-Threonine <=> 2-Oxobutanoate + Ammonia (R00996, EC 4.3.1.19). Catalysed by threonine dehydratase: ilvA.
L-Serine => L-Cysteine. L-Serine + Hydrogen sulfide <=> L-Cysteine + H2O (R00891, EC 4.2.1.22). Catalysed by cystathionine beta-synthase: F6B93_17580.
L-Serine => Phosphatidylserine. CDP-diacylglycerol + L-Serine <=> CMP + Phosphatidylserine (R01800, EC 2.7.8.8). Catalysed by CDP-diacylglycerol---serine O-phosphatidyltransferase: pssA (F6B93_03000).
L-Serine => L-Tryptophan. L-Serine + Indoleglycerol phosphate <=> L-Tryptophan + D-Glyceraldehyde 3-phosphate + H2O (R02722, EC 4.2.1.20). Catalysed by tryptophan synthase alpha chain: F6B93_10070; tryptophan synthase beta chain: trpB (F6B93_10065).
D-Glycerate => 2-Phospho-D-glycerate. D-Glycerate + ATP <=> 2-Phospho-D-glycerate + ADP (R08572, EC 2.7.1.165). Catalysed by glycerate 2-kinase: F6B93_13665, F6B93_17010.
2-Phospho-D-glycerate <=> 3-Phospho-D-glycerate (R01518, EC 5.4.2.11). Catalysed by 2,3-bisphosphoglycerate-dependent phosphoglycerate mutase: F6B93_03290.

Modules complete in this genome
Serine biosynthesis, glycerate-3P => serine (M00020)
Threonine biosynthesis, aspartate => homoserine => threonine (M00018)
Betaine biosynthesis, choline => betaine (M00555)
Glycine cleavage system (M00621)
